L-kynurenine degradation in Pelecanus crispus

Class: Amino-acid degradation. Proteins placed by automatic annotation (unreviewed entries).

Sub-pathway: kynurenate from L-kynurenine
Step 1 of 2: kynurenine--oxoglutarate transaminase (EC 2.6.1.7); cysteine-S-conjugate beta-lyase (EC 4.4.1.13); kynurenine--glyoxylate transaminase (EC 2.6.1.63). Genes: N334_07687 (A0A091SHJ3)
  L-kynurenine + 2-oxoglutarate = kynurenate + L-glutamate + H2O [RHEA:65560]
  an S-substituted L-cysteine + H2O = a thiol + pyruvate + NH4(+) [RHEA:18121]
  L-kynurenine + glyoxylate = kynurenate + glycine + H2O [RHEA:65896]
  3-hydroxy-L-kynurenine + glyoxylate = xanthurenate + glycine + H2O [RHEA:65900]
